Histidine metabolism - Paenibacillus yonginensis
KEGG pathway pyg00340
Organism: Paenibacillus yonginensis (Prokaryotes > Bacteria > Bacilli > Paenibacillus)
Genes are placed on KEGG's reference pathway by orthology. The organism may not use every step.
Class: Metabolism > Amino acid metabolism

[Histidine biosynthesis, PRPP => histidine (module M00026, complete in this genome)]
(1) 5-Phospho-alpha-D-ribose 1-diphosphate <=> 1-(5-Phospho-D-ribosyl)-ATP. 1-(5-Phospho-D-ribosyl)-ATP + Diphosphate <=> ATP + 5-Phospho-alpha-D-ribose 1-diphosphate (R01071, EC 2.4.2.17). Catalysed by ATP phosphoribosyltransferase: AWM70_18280; ATP phosphoribosyltransferase regulatory subunit: AWM70_18285.
(2) 1-(5-Phospho-D-ribosyl)-ATP => Phosphoribosyl-AMP. 1-(5-Phospho-D-ribosyl)-ATP + H2O <=> Phosphoribosyl-AMP + Diphosphate (R04035, EC 3.6.1.31). Catalysed by phosphoribosyl-AMP cyclohydrolase / phosphoribosyl-ATP pyrophosphohydrolase: AWM70_18250.
(3) Phosphoribosyl-AMP => 5-(5-Phospho-D-ribosylaminoformimino)-1-(5-phosphoribosyl)-imidazole-4-carboxamide. Phosphoribosyl-AMP + H2O <=> 5-(5-Phospho-D-ribosylaminoformimino)-1-(5-phosphoribosyl)-imidazole-4-carboxamide (R04037, EC 3.5.4.19). Catalysed by phosphoribosyl-AMP cyclohydrolase / phosphoribosyl-ATP pyrophosphohydrolase: AWM70_18250.
(4) 5-(5-Phospho-D-ribosylaminoformimino)-1-(5-phosphoribosyl)-imidazole-4-carboxamide <=> N-(5'-Phospho-D-1'-ribulosylformimino)-5-amino-1-(5''-phospho-D-ribosyl)-4-imidazolecarboxamide (R04640, EC 5.3.1.16). Catalysed by phosphoribosylformimino-5-aminoimidazole carboxamide ribotide isomerase: AWM70_18260.
(5) N-(5'-Phospho-D-1'-ribulosylformimino)-5-amino-1-(5''-phospho-D-ribosyl)-4-imidazolecarboxamide => D-erythro-1-(Imidazol-4-yl)glycerol 3-phosphate. N-(5'-Phospho-D-1'-ribulosylformimino)-5-amino-1-(5''-phospho-D-ribosyl)-4-imidazolecarboxamide + L-Glutamine <=> D-erythro-1-(Imidazol-4-yl)glycerol 3-phosphate + 1-(5'-Phosphoribosyl)-5-amino-4-imidazolecarboxamide + L-Glutamate (R04558, EC 4.3.2.10). Catalysed by imidazole glycerol-phosphate synthase subunit HisF: AWM70_18255; imidazole glycerol-phosphate synthase subunit HisH: hisH (AWM70_18265).
(6) D-erythro-1-(Imidazol-4-yl)glycerol 3-phosphate => 3-(Imidazol-4-yl)-2-oxopropyl phosphate. D-erythro-1-(Imidazol-4-yl)glycerol 3-phosphate <=> 3-(Imidazol-4-yl)-2-oxopropyl phosphate + H2O (R03457, EC 4.2.1.19). Catalysed by imidazoleglycerol-phosphate dehydratase: AWM70_18270.
(7) 3-(Imidazol-4-yl)-2-oxopropyl phosphate <=> L-Histidinol phosphate. L-Histidinol phosphate + 2-Oxoglutarate <=> 3-(Imidazol-4-yl)-2-oxopropyl phosphate + L-Glutamate (R03243, EC 2.6.1.9). Catalysed by histidinol-phosphate aminotransferase: AWM70_09775.
(8) L-Histidinol phosphate => L-Histidinol. L-Histidinol phosphate + H2O <=> L-Histidinol + Orthophosphate (R03013, EC 3.1.3.15). Catalysed by histidinol-phosphatase (PHP family): AWM70_14210, AWM70_18245.
(9) L-Histidinol => L-Histidinal. L-Histidinol + NAD+ <=> L-Histidinal + NADH + H+ (R03012, EC 1.1.1.23). Catalysed by histidinol dehydrogenase: AWM70_18275.
(10) L-Histidinal => L-Histidine. L-Histidinal + H2O + NAD+ <=> L-Histidine + NADH + H+ (R01163, EC 1.1.1.23). Catalysed by histidinol dehydrogenase: AWM70_18275.

[Further reactions]
* L-Histidine => Urocanate. L-Histidine <=> Urocanate + Ammonia (R01168, EC 4.3.1.3). Catalysed by histidine ammonia-lyase: AWM70_11990.
* Imidazole-4-acetaldehyde => Imidazole-4-acetate. Imidazole-4-acetaldehyde + NAD+ + H2O <=> Imidazole-4-acetate + NADH + H+ (R04065, EC 1.2.1.3). Catalysed by aldehyde dehydrogenase (NAD+): AWM70_02095.

[Modules complete in this genome]
* Histidine biosynthesis, PRPP => histidine (M00026)
